EMBL GEMs Pandoraea pnomenusa DSM 16536: Nucleotides
Organism: Pandoraea pnomenusa DSM 16536
3 reactions and 3 genes.
The model file names no subsystems; reactions are grouped by the subsystem or pathway that their identifiers have in BiGG, VMH, KEGG or MetaCyc, so a group may be only a fragment of its pathway.

1. Adenylate kinase
   CMP + CTP ⇌ 2 CDP  (cytosol)
   Genes: adk [WP_023594554_1]

2. Adenylate kinase
   CTP + DCMP ⇌ CDP + DCDP  (cytosol)
   Genes: adk [WP_023594554_1]

3. Sulfate adenylyltransferase, EC 2.7.7.4
   ATP + H+ + Sulfate → Adenosine 5'-phosphosulfate + Diphosphate  (cytosol)
   Genes: cysD [WP_023597182_1] and WP_038620275.1

Genes: adk, cysD, WP_038620275.1